Selenocysteinyl-tRNA(Sec) biosynthesis in Pontibaca methylaminivorans

Class: Aminoacyl-tRNA biosynthesis. Proteins placed by automatic annotation (unreviewed entries).

Sub-pathway: L-seryl-tRNA(Sec) from L-serine and tRNA(Sec)
Step 1 of 1: serine--tRNA ligase (EC 6.1.1.11). Genes: serS (SAMN05421849_2159, A0A1R3X1X7)
  tRNA(Sec) + L-serine + ATP = L-seryl-tRNA(Sec) + AMP + diphosphate + H(+) [RHEA:42580]
  tRNA(Ser) + L-serine + ATP = L-seryl-tRNA(Ser) + AMP + diphosphate + H(+) [RHEA:12292]
